Myo-inositol biosynthesis in Colletotrichum sublineola

Class: Polyol metabolism. Proteins placed by automatic annotation (unreviewed entries).

Sub-pathway: myo-inositol from D-glucose 6-phosphate
Step 1 of 2: inositol-3-phosphate synthase (EC 5.5.1.4). Genes: CSUB01_03223 (A0A066X2D1)
  D-glucose 6-phosphate = 1D-myo-inositol 3-phosphate [RHEA:10716]
Step 2 of 2: inositol-phosphate phosphatase (EC 3.1.3.25). Genes: CSUB01_00558 (A0A066WUU0), CSUB01_01527 (A0A066XK06)
  a myo-inositol phosphate + H2O = myo-inositol + phosphate [RHEA:24056]
